One subsystem of EMBL GEMs Methylibium petroleiphilum PM1, a genome-scale metabolic model of Methylibium petroleiphilum PM1: 6 reactions and 1 gene.
The model file names no subsystems; reactions are grouped by the subsystem or pathway that their identifiers have in BiGG, VMH, KEGG or MetaCyc, so a group may be only a fragment of its pathway.

1. FMN dependent monooxygenase  ethanesulfonate
   O2 + Ethanesulfonate + Flavin mononucleotide reduced => Acetaldehyde + FMN + H+ + H2O + Sulfite  (cytosol)
   Genes: WP_011827716.1

2. FmnRD dependent monooxygenase  methanesulfonate
   Methanesulfonate + O2 + Flavin mononucleotide reduced => Formaldehyde + FMN + H+ + H2O + Sulfite  (cytosol)
   Genes: WP_011827716.1

3. FMN dependent monooxygenase  butanesulfonate
   O2 + Butanesulfonate + Flavin mononucleotide reduced => Butanal + FMN + H+ + H2O + Sulfite  (cytosol)
   Genes: WP_011827716.1

4. FMN dependent monooxygenase  taurine
   O2 + Taurine + Flavin mononucleotide reduced => FMN + H+ + H2O + Sulfite + Aminoacetaldehyde  (cytosol)
   Genes: WP_011827716.1

5. FMN dependent monooxygenase  sulfoacetate
   O2 + Flavin mononucleotide reduced + Sulfoacetate => FMN + Glyoxylate + H+ + H2O + Sulfite  (cytosol)
   Genes: WP_011827716.1

6. FMN dependent monooxygenase  isethionate
   O2 + Flavin mononucleotide reduced + Isethionate => FMN + Glycolaldehyde + H+ + H2O + Sulfite  (cytosol)
   Genes: WP_011827716.1

Subsystem: Phosphate and sulfur